Organism: Coffea canephora
Source: MapMan bin assignment (PLAZA 5.0)

Genes assigned to this bin (1):
- Cc05_g06650

MapMan bin: Protein biosynthesis > ribosome biogenesis > small ribosomal subunit (SSU) > SSU proteome > component RPS30
Identifier: 17.1.3.1.32
Parent bin: Protein biosynthesis > ribosome biogenesis > small ribosomal subunit (SSU) > SSU proteome
